2094119.3 (emmamglass/ProbioticsAndWomensHealth): Xylene degradation
Organism: Mycobacterium basiliense
6 reactions and 4 genes.
The model file names no subsystems; reactions are grouped by the subsystem or pathway that their identifiers have in BiGG, VMH, KEGG or MetaCyc, so a group may be only a fragment of its pathway.
The model names genes by KEGG entries, such as gez:FE251_04640. These are probably homologs, not this organism's own genes.

- 2-Hydroxy-5-methyl-cis,cis-muconic semialdehyde + H2O => 2-Hydroxy-cis-hex-2,4-dienoate + Formate + H+ in the cytosol. 2-Hydroxy-5-methyl-cis,cis-muconic-semialdehyde formylhydrolase (EC 3.7.1.9), encoded by gez:FE251_04640 or mid:MIP_01280.
- 2,3-Dihydroxy-p-cumate + O2 => 2-Hydroxy-3-carboxy-6-oxo-7-methylocta-2,4-dienoate + H+ in the cytosol. rxn03562 (EC 1.13.11.-), encoded by rdi:CMV14_03920.
- Toluate + NADPH + O2 + H+ => 4-Methylcyclohexa-3,5-diene-1,2-cis-diol-1-carboxylic acid + NADP in the cytosol. rxn03603 (EC 1.14.12.-), encoded by bph:Bphy_6093.
- o-Toluate + NADH + O2 + H+ => 1,2-Dihydroxy-6-methylcyclohexa-3,5-dienecarboxylate + NAD in the cytosol. rxn03728 (EC 1.14.12.-), encoded by bph:Bphy_6093.
- NADH + O2 + H+ + Toluate => 4-Methylcyclohexa-3,5-diene-1,2-cis-diol-1-carboxylic acid + NAD in the cytosol. benzoate 1,2-dioxygenase (EC 1.14.12.-), encoded by bph:Bphy_6093.
- m-toluate + NADH + O2 + H+ => 1,2-Dihydroxy-3-methylcyclohexa-3,5-dienecarboxylate + NAD in the cytosol. benzoate 1,2-dioxygenase (EC 1.14.12.-), encoded by bph:Bphy_6093.